Pathway: Phototransduction - Thamnophis sirtalis (common garter snake)
KEGG pathway tsr04744
Organism: Thamnophis sirtalis (common garter snake) (Eukaryotes > Animals > Reptiles > Squamata)
The steps and any description are KEGG's general ones. This genome's genes are matched to them by orthology.
Only part of this genome's gene assignments is listed here.
Class: Organismal Systems > Sensory system

Phototransduction is a biochemical process by which the photoreceptor cells generate electrical signals in response to captured photons. The vertebrate cascade starts with the absorption of photons by the photoreceptive pigments, the rhodopsins, which consist of a membrane embedded chromophore, 11-cis-retinal, and a G-protein-coupled receptor, opsin. The photon isomerizes 11-cis-retinal to all-trans-retinal which induces a structural change that activates the opsin. This triggers hydrolysis of cGMP by activating a transducinphosphodiesterase 6 (PDE6) cascade, which results in closure of the cGMP-gated cation channels (CNG) in the plasma membrane and membrane hyperpolarization. The hyperpolarization of the membrane potential of the photoreceptor cell modulates the release of neurotransmitters to downstream cells. Recovery from light involves the deactivation of the light- activated intermediates: photolyzed rhodopsin is phosphorylated by rhodopsin kinase (RK) and subsequently capped off by arrestin; GTP-binding transducin alpha subunit deactivates through a process that is stimulated by RGS9.

## Interactions and regulation (reference wiring, genes placed by orthology)
Key: -> activation, -| inhibition, => induced expression, =| repressed expression, --- binding, -+- dissociation, ..> indirect effect, -/- lost interaction, ... state change.
Calcium cation --- GUCA1A/GUCA1B
GUCA1A/GUCA1B -| GUCY2D
GUCY2D -> 3',5'-Cyclic GMP
RCVRN -| GRK7
RCVRN --- Calcium cation
Calcium cation --- CALM2 group (CALM2, CALML4, CALM1, 106541822 [CALM], 106550532 [CALM], 106550935 [CALM], 106550937 [CALM])
CALM2 group -| CNGA1/CNGB1
3',5'-Cyclic GMP --- CNGA1/CNGB1
RCVRN -+- Calcium cation
GRK7 -| RHO (phosphorylation)
RHO -> GNAT1/GNAT2/GNB1
GNAT1/GNAT2/GNB1 -> PDE6B/PDE6G
SAG -| RHO
RGS9 -| GNAT1/GNAT2/GNB1
Magnesium cation --- GUCA1A/GUCA1B
GUCA1A/GUCA1B -> GUCY2D
RHO --- 11-cis-Retinal
Retinal --- RHO
3',5'-Cyclic GMP -+- CNGA1/CNGB1

## Genes
GRK7 (106541868): G protein-coupled receptor kinase 7 [K00909; EC 2.7.11.14]
CALM2 (106538136): calmodulin [K02183]
CALML4 (106540856): calmodulin-like protein 4 [K02183]
106541822: calmodulin-like [K02183]
106550532: calmodulin-alpha-like [K02183]
106550935: calmodulin-beta-like [K02183]
106550937: calmodulin, striated muscle-like [K02183]
CALM1 (106553076): calmodulin [K02183]
RHO (106543205): rhodopsin [K04250]
GNB1 (106541288): guanine nucleotide-binding protein G(I)/G(S)/G(T) subunit beta-1 [K04536]
GNAT1 (106539132): guanine nucleotide-binding protein G(t) subunit alpha 1/2 [K04631]
GNAT2 (106556951): guanine nucleotide-binding protein G(t) subunit alpha 1/2 [K04631]
CNGA1 (106541788): cyclic nucleotide gated channel alpha 1 [K04948]
CNGB1 (106547494): cyclic nucleotide gated channel beta 1 [K04952]
GUCA1A (106537599): guanylate cyclase activator 1 [K08328]
GUCA1B (106537699): guanylate cyclase activator 1 [K08328]
GUCY2D (106557179): retinal guanylyl cyclase 2-like [K12321; EC 4.6.1.2]
PDE6B (106549902): rod cGMP-specific 3',5'-cyclic phosphodiesterase subunit beta-like [K13756; EC 3.1.4.35]
PDE6G (106548495): retinal rod rhodopsin-sensitive cGMP 3',5'-cyclic phosphodiesterase subunit gamma [K13759]
RCVRN (106538462): recoverin [K13764]
RGS9 (106553029): regulator of G-protein signaling 9 [K13765]
SAG (106555573): S-arrestin [K19627]
